Cyanoamino acid metabolism - Halomonas huangheensis
KEGG pathway hhu00460
Organism: Halomonas huangheensis (Prokaryotes > Bacteria > other Gammaproteobacteria > Halomonas)
Derived from the reference map by orthology, which does not show that the pathway is active here.
Class: Metabolism > Metabolism of other amino acids

Reactions:
L-Asparagine => L-Aspartate. L-Asparagine + H2O <=> L-Aspartate + Ammonia (R00485, EC 3.5.1.1). Catalysed by L-asparaginase: AR456_10980, AR456_10750.
3-Cyano-L-alanine => gamma-Glutamyl-beta-cyanoalanine. 3-Cyano-L-alanine + L-Glutamate <=> gamma-Glutamyl-beta-cyanoalanine + H2O (R03970, EC 2.3.2.2). Catalysed by gamma-glutamyltranspeptidase / glutathione hydrolase: AR456_11060, AR456_06640.
3-Aminopropiononitrile => gamma-Glutamyl-beta-aminopropiononitrile. 3-Aminopropiononitrile + L-Glutamate <=> gamma-Glutamyl-beta-aminopropiononitrile + H2O (R03971, EC 2.3.2.2). Catalysed by gamma-glutamyltranspeptidase / glutathione hydrolase: AR456_11060, AR456_06640.
Glycine <=> L-Serine. 5,10-Methylenetetrahydrofolate + Glycine + H2O <=> Tetrahydrofolate + L-Serine (R00945, EC 2.1.2.1). Catalysed by glycine hydroxymethyltransferase: glyA (AR456_15455), glyA (AR456_04660).
